Organism: Phycicoccus endophyticus. Proteins placed by automatic annotation (unreviewed entries).

Sub-pathway: sulfite from sulfate
Step 2 of 3: adenylyl-sulfate kinase (EC 2.7.1.25). Genes: cysC (H9L10_02215, A0A7G9R5J8)
  adenosine 5'-phosphosulfate + ATP = 3'-phosphoadenylyl sulfate + ADP + H(+) [RHEA:24152]

Pathway: hydrogen sulfide biosynthesis (sulfur metabolism) in Phycicoccus endophyticus.
